# Taurine and hypotaurine metabolism - Intestinibacter bartlettii
KEGG pathway ibr00430
Organism: Intestinibacter bartlettii (Prokaryotes > Bacteria > Clostridia > Intestinibacter)
The steps and any description are KEGG's general ones. This genome's genes are matched to them by orthology.
Only part of this genome's gene assignments is listed here.
Class: Metabolism > Metabolism of other amino acids

Phosphate acetyltransferase-acetate kinase pathway, acetyl-CoA => acetate (module M00579, complete in this genome):
Step 1: Acetyl-CoA <=> Acetyl phosphate. Acetyl-CoA + Orthophosphate <=> CoA + Acetyl phosphate (R00230, EC 2.3.1.8). Catalysed by putative phosphotransacetylase: NQ514_10955.
Step 2: Acetyl phosphate <=> Acetate. ATP + Acetate <=> ADP + Acetyl phosphate (R00315, EC 2.7.2.1). Catalysed by acetate kinase: NQ514_06235.

Further reactions:
- L-Glutamate => 2-Oxoglutarate. L-Glutamate + NAD+ + H2O <=> 2-Oxoglutarate + Ammonia + NADH + H+ (R00243, EC 1.4.1.2). Catalysed by glutamate dehydrogenase: NQ514_02390.
- Taurine => 5-L-Glutamyl-taurine. (5-L-Glutamyl)-peptide + Taurine <=> Peptide + 5-L-Glutamyl-taurine (R01687, EC 2.3.2.2). Catalysed by gamma-glutamyltranspeptidase / glutathione hydrolase: ggt (NQ514_03645).

Modules complete in this genome:
- Phosphate acetyltransferase-acetate kinase pathway, acetyl-CoA => acetate (M00579)
